Organism: Cryobacterium fucosi. Proteins placed by automatic annotation (unreviewed entries).

Sub-pathway: ppGpp from GTP
Step 1 of 2: GTP diphosphokinase (EC 2.7.6.5). Genes: E3T48_16020 (A0A4R9AW61)
  GTP + ATP = guanosine 3'-diphosphate 5'-triphosphate + AMP [RHEA:22088]

Pathway: ppGpp biosynthesis (purine metabolism) in Cryobacterium fucosi.
